L-leucine biosynthesis in Microthlaspi erraticum

Class: Amino-acid biosynthesis. Proteins placed by automatic annotation (unreviewed entries).

Sub-pathway: L-leucine from 3-methyl-2-oxobutanoate
Step 1 of 4: 2-isopropylmalate synthase (EC 2.3.3.13). Genes: MERR_LOCUS2904 (A0A6D2JJZ0), MERR_LOCUS30440 (A0A6D2K547)
  3-methyl-2-oxobutanoate + acetyl-CoA + H2O = (2S)-2-isopropylmalate + CoA + H(+) [RHEA:21524]
Step 3 of 4: 3-isopropylmalate dehydrogenase (EC 1.1.1.85). Genes: MERR_LOCUS7214 (A0A6D2HUR5)
  (2R,3S)-3-isopropylmalate + NAD(+) = 4-methyl-2-oxopentanoate + CO2 + NADH [RHEA:32271]

Not placed at a step:
Other members. Genes: MERR_LOCUS10212 (A0A6D2I0L5)
